A KEGG organism pathway
Organism: Paucilactobacillus oligofermentans (Prokaryotes > Bacteria > Bacilli > Paucilactobacillus)
The steps and any description are KEGG's general ones. This genome's genes are matched to them by orthology.

Interactions and regulation (reference wiring, genes placed by orthology)
  Key: -> activation, -| inhibition, => induced expression, =| repressed expression, --- binding, -+- dissociation, ..> indirect effect, -/- lost interaction, ... state change.
  luxS is linked to R-THMF (relation type not given)

Genes
  luxS (LACOL_1383): S-ribosylhomocysteine lyase [K07173; EC 4.4.1.21]
  LACOL_0597: Putative rhamnosyltransferase [K12990; EC 2.4.1.-]
  plnB (LACOL_1637): Histidine protein kinase PlnB [K07706; EC 2.7.13.3]
  LACOL_1636: Accessory regulator protein
  LACOL_0763: Putative OxaA-like protein [K03217]
  oxaA (LACOL_1720): Membrane protein OxaA [K03217]
  secE (LACOL_1434): Preprotein translocase subunit SecE [K03073]
  secG (LACOL_1367): Preprotein translocase SecG [K03075]
  secY1 (LACOL_0505): Preprotein translocase chain homolog SecY1 [K03076]
  secY2 (LACOL_1681): Protein translocase subunit SecY2 [K03076]
  yajC (LACOL_1252): Translocase subunit YajC [K03210]
  secA1 (LACOL_1398): Protein translocase subunit SecA1 [K03070; EC 7.4.2.8]
  secA2 (LACOL_1682): Protein translocase subunit SecA2 [K03070; EC 7.4.2.8]
  ftsY (LACOL_0881): Signal recognition particle-docking protein FtsY [K03110]
  LACOL_0883: Signal recognition particle protein Ffh [K03106; EC 3.6.5.4]

This pathway is Quorum sensing - Paucilactobacillus oligofermentans.
KEGG pathway lol02024
Class: Cellular Processes > Cellular community - prokaryotes
